Glutamate metabolism in Lelliottia amnigena
Subsystem of Lelliottia_amnigena_S10_bc10_testmultiplegenomes (TheMEMOLab/SalmonMicrobialGenomeAtlas_SMGA), a genome-scale metabolic model of Lelliottia amnigena. It holds 9 reactions and 18 genes.

reaction | equation | compartment | EC | gene rule | PMID
glutamate racemase | D-Glutamate <-> L-glutamate | cytosol | 5.1.1.3 | Lelliottia_amnigena_S10_bc10__testmultiplegenomes.RAST.CDS.2672 or Lelliottia_amnigena_S10_bc10__testmultiplegenomes.RAST.CDS.2671 | -
4-aminobutyrate transaminase | 4-Aminobutanoate + 2-Oxoglutarate <-> L-glutamate + Succinic semialdehyde | cytosol | - | Lelliottia_amnigena_S10_bc10__testmultiplegenomes.RAST.CDS.2475 | -
L-Alanine Transaminase | 2-Oxoglutarate + L-alanine <-> L-glutamate + Pyruvate | cytosol | 2.6.1.2 | (Lelliottia_amnigena_S10_bc10__testmultiplegenomes.RAST.CDS.1236 or Lelliottia_amnigena_S10_bc10__testmultiplegenomes.RAST.CDS.1237 or Lelliottia_amnigena_S10_bc10__testmultiplegenomes.RAST.CDS.1238) or (Lelliottia_amnigena_S10_bc10__testmultiplegenomes.RAST.CDS.1164 or Lelliottia_amnigena_S10_bc10__testmultiplegenomes.RAST.CDS.1165) | -
Glutamine Synthetase | ATP + L-glutamate + Ammonium -> ADP + L-glutamine + H+ + phosphate | cytosol | 6.3.1.2 | Lelliottia_amnigena_S10_bc10__testmultiplegenomes.RAST.CDS.2778 | -
glutaminase | L-glutamine + H2O -> L-glutamate + Ammonium | cytosol | 1.4.1.13, 1.4.7.1, 3.5.1.2 | (Lelliottia_amnigena_S10_bc10__testmultiplegenomes.RAST.CDS.5428 or Lelliottia_amnigena_S10_bc10__testmultiplegenomes.RAST.CDS.5429) or Lelliottia_amnigena_S10_bc10__testmultiplegenomes.RAST.CDS.3577 or Lelliottia_amnigena_S10_bc10__testmultiplegenomes.RAST.CDS.3576 | -
glutamate dehydrogenase (NADP) | L-glutamate + H2O + NADP+ <-> 2-Oxoglutarate + H+ + NADPH + Ammonium | cytosol | 1.4.1.13, 1.4.1.3, 1.4.1.4 | Lelliottia_amnigena_S10_bc10__testmultiplegenomes.RAST.CDS.2224 or Lelliottia_amnigena_S10_bc10__testmultiplegenomes.RAST.CDS.2225 or Lelliottia_amnigena_S10_bc10__testmultiplegenomes.RAST.CDS.4816 | -
L-Glutamate:NADP+ oxidoreductase (transaminating) | 2 L-glutamate + NADP+ <-> 2-Oxoglutarate + L-glutamine + H+ + NADPH | cytosol | - | Lelliottia_amnigena_S10_bc10__testmultiplegenomes.RAST.CDS.2224 and Lelliottia_amnigena_S10_bc10__testmultiplegenomes.RAST.CDS.2225 | -
(S)-1-pyrroline-5-carboxylate:NADP+ oxidoreductase | 1-Pyrroline-5-carboxylate + 2 H2O + NADP+ <-> L-glutamate + H+ + NADPH | cytosol | - | Lelliottia_amnigena_S10_bc10__testmultiplegenomes.RAST.CDS.4628 or Lelliottia_amnigena_S10_bc10__testmultiplegenomes.RAST.CDS.4629 | -
1-pyrroline-5-carboxylate dehydrogenase | L-Glutamate 5-semialdehyde + H2O + NAD+ -> L-glutamate + 2 H+ + NADH | cytosol | 1.2.1.88, 1.5.1.12 | Lelliottia_amnigena_S10_bc10__testmultiplegenomes.RAST.CDS.4629 or Lelliottia_amnigena_S10_bc10__testmultiplegenomes.RAST.CDS.4628 | -

Genes: Lelliottia_amnigena_S10_bc10__testmultiplegenomes.RAST.CDS.2475, Lelliottia_amnigena_S10_bc10__testmultiplegenomes.RAST.CDS.1236, Lelliottia_amnigena_S10_bc10__testmultiplegenomes.RAST.CDS.1237, Lelliottia_amnigena_S10_bc10__testmultiplegenomes.RAST.CDS.1238, Lelliottia_amnigena_S10_bc10__testmultiplegenomes.RAST.CDS.1164, Lelliottia_amnigena_S10_bc10__testmultiplegenomes.RAST.CDS.1165, Lelliottia_amnigena_S10_bc10__testmultiplegenomes.RAST.CDS.2778, Lelliottia_amnigena_S10_bc10__testmultiplegenomes.RAST.CDS.2224, Lelliottia_amnigena_S10_bc10__testmultiplegenomes.RAST.CDS.2225, Lelliottia_amnigena_S10_bc10__testmultiplegenomes.RAST.CDS.4816, Lelliottia_amnigena_S10_bc10__testmultiplegenomes.RAST.CDS.5428, Lelliottia_amnigena_S10_bc10__testmultiplegenomes.RAST.CDS.5429, Lelliottia_amnigena_S10_bc10__testmultiplegenomes.RAST.CDS.3577, Lelliottia_amnigena_S10_bc10__testmultiplegenomes.RAST.CDS.3576, Lelliottia_amnigena_S10_bc10__testmultiplegenomes.RAST.CDS.2672, Lelliottia_amnigena_S10_bc10__testmultiplegenomes.RAST.CDS.2671, Lelliottia_amnigena_S10_bc10__testmultiplegenomes.RAST.CDS.4628, Lelliottia_amnigena_S10_bc10__testmultiplegenomes.RAST.CDS.4629